Pathway: Pinene, camphor and geraniol degradation - Leucobacter denitrificans
KEGG pathway ldn00907
Organism: Leucobacter denitrificans (Prokaryotes > Bacteria > Actinomycetota > Leucobacter)
Derived from the reference map by orthology, which does not show that the pathway is active here.
Class: Metabolism > Metabolism of terpenoids and polyketides

## Reactions
7-Methyl-3-oxo-6-octenoyl-CoA => 5-Methylhex-4-enoyl-CoA. 7-Methyl-3-oxo-6-octenoyl-CoA + CoA <=> 5-Methylhex-4-enoyl-CoA + Acetyl-CoA (R08091, EC 2.3.1.16). Catalysed by acetyl-CoA acyltransferase: H9L06_02030.
(2E)-5-Methylhexa-2,4-dienoyl-CoA => 3-Hydroxy-5-methylhex-4-enoyl-CoA. (2E)-5-Methylhexa-2,4-dienoyl-CoA + H2O <=> 3-Hydroxy-5-methylhex-4-enoyl-CoA (R08093, EC 4.2.1.17). Catalysed by enoyl-CoA hydratase: H9L06_00245.
5-Methyl-3-oxo-4-hexenoyl-CoA => 3-Methylcrotonyl-CoA. 5-Methyl-3-oxo-4-hexenoyl-CoA + CoA <=> 3-Methylcrotonyl-CoA + Acetyl-CoA (R08095, EC 2.3.1.16). Catalysed by acetyl-CoA acyltransferase: H9L06_02030.
cis-2-Methyl-5-isopropylhexa-2,5-dienoyl-CoA => 3-Hydroxy-2,6-dimethyl-5-methylene-heptanoyl-CoA. cis-2-Methyl-5-isopropylhexa-2,5-dienoyl-CoA + H2O <=> 3-Hydroxy-2,6-dimethyl-5-methylene-heptanoyl-CoA (R06411, EC 4.2.1.17). Catalysed by enoyl-CoA hydratase: H9L06_00245.
trans-2-Methyl-5-isopropylhexa-2,5-dienoyl-CoA => 3-Hydroxy-2,6-dimethyl-5-methylene-heptanoyl-CoA. trans-2-Methyl-5-isopropylhexa-2,5-dienoyl-CoA + H2O <=> 3-Hydroxy-2,6-dimethyl-5-methylene-heptanoyl-CoA (R06412, EC 4.2.1.17). Catalysed by enoyl-CoA hydratase: H9L06_00245.

## Other genes on the map
H9L06_00945: thiolase family protein [K00626; EC 2.3.1.9]
